Pyrimidine salvage in Paraburkholderia xenovorans LB400

Genome GCF_000013645.1 (Betaproteobacteria); 7 of 11 orthologous groups present.

- Cdd, Cytidine deaminase (COG0295; EC 3.5.4.5): BXE_RS33210 (WP_007177990.1, 129 aa)
  (1) cytidine + H2O + H(+) = uridine + NH4(+). (2) 2'-deoxycytidine + H2O + H(+) = 2'-deoxyuridine + NH4(+)
- SsnA, Cytosine deaminase (COG0402; EC 3.5.4.1): BXE_RS07415 (WP_038458104.1, 465 aa), BXE_RS11450 (WP_011488462.1, 405 aa), BXE_RS11955 (WP_167540874.1, 476 aa), BXE_RS12350 (WP_011488632.1, 465 aa), BXE_RS14330 (WP_011488998.1, 430 aa), BXE_RS17220 (WP_011489512.1, 451 aa), BXE_RS40270 (WP_011493904.1, 443 aa), BXE_RS40480 (WP_011493936.1, 442 aa)
  cytosine + H2O + H(+) = uracil + NH4(+)
- Upp, Uracil phosphoribosyltransferase (COG0035; EC 2.4.2.9): BXE_RS05805 (WP_011487457.1, 216 aa)
  UMP + diphosphate = 5-phospho-alpha-D-ribose 1-diphosphate + uracil
- PyrR, Uracil phosphoribosyltransferase (COG2065; EC 2.4.2.9): BXE_RS03210 (WP_011486987.1, 184 aa)
  UMP + diphosphate = 5-phospho-alpha-D-ribose 1-diphosphate + uracil
- NrdB, Ribonucleotide reductase beta subunit (COG0208; EC 1.17.4.1): BXE_RS19250 (WP_011489885.1, 411 aa)
  a 2'-deoxyribonucleoside 5'-diphosphate + [thioredoxin]-disulfide + H2O = a ribonucleoside 5'-diphosphate + [thioredoxin]-dithiol
- NrdA, Ribonucleotide reductase alpha subunit (COG0209; EC 1.17.4.1): BXE_RS19255 (WP_011489887.1, 1001 aa), BXE_RS28570 (WP_011491602.1, 861 aa)
  a 2'-deoxyribonucleoside 5'-diphosphate + [thioredoxin]-disulfide + H2O = a ribonucleoside 5'-diphosphate + [thioredoxin]-dithiol
- URH1, Pyrimidine-specific ribonucleoside hydrolase (COG1957; EC 3.2.2.8): BXE_RS33205 (WP_011492508.1, 321 aa)
  a pyrimidine ribonucleoside + H2O = a pyrimidine nucleobase + D-ribose
Not found in this genome: Udk (COG0572), DeoA (COG0213), Tdk (COG1435), Udp (COG2820)
